A KEGG organism pathway
Organism: Acuticoccus sp. I52.16.1 (Prokaryotes > Bacteria > Alphaproteobacteria > Acuticoccus)
The steps and any description are KEGG's general ones. This genome's genes are matched to them by orthology.

Reactions:
* Palmitoyl-CoA => Hexadecanoic acid. Palmitoyl-CoA + H2O <=> CoA + Hexadecanoic acid (R01274, EC 3.1.2.2, 3.1.2.20, 3.1.2.-). Catalysed by acyl-CoA thioesterase I: MRB58_10110; acyl-CoA thioesterase II: tesB (MRB58_13035).

Name of this pathway: Biosynthesis of unsaturated fatty acids - Acuticoccus sp. I52.16.1
KEGG pathway acut01040
Class: Metabolism > Lipid metabolism
